4 hydroxyphenylacetate catabolism in Gordonia desulfuricans NBRC 100010
Subsystem of EMBL GEMs Gordonia desulfuricans NBRC 100010, a genome-scale metabolic model of Gordonia desulfuricans NBRC 100010. It holds 6 reactions and 5 genes.
The model file names no subsystems; reactions are grouped by the subsystem or pathway that their identifiers have in BiGG, VMH, KEGG or MetaCyc, so a group may be only a fragment of its pathway.

1. 4 hydroxyphenylacetate 3 monooxygenase FADH2, EC 1.14.14.9
   FADH2 + O2 + 4-Hydroxyphenylacetate => FAD + H2O + 3-4-Dihydroxyphenylacetate  (cytosol)
   Genes: WP_053776091.1

2. 3 4 dihydroxyphenylacetate 2 3 dioxygenase, EC 1.13.11.15
   O2 + 3-4-Dihydroxyphenylacetate => H+ + 2-Hydroxy-5-carboxymethylmuconate-Semialdehyde  (cytosol)

3. 4 carboxy 2 hydroxymuconate 6 semialdehyde dehydrogenase, EC 1.2.1.60
   H2O + NAD+ + 2-Hydroxy-5-carboxymethylmuconate-Semialdehyde => 2 H+ + NADH + 5-Carboxymethyl-2-hydroxymuconate  (cytosol)
   Genes: WP_059039594.1

4. 5 carboxymethyl 2 hydroxymuconate delta isomerase, EC 5.3.3.10
   5-Carboxymethyl-2-hydroxymuconate => 5-Carboxy-2-oxohept-3-enedioate  (cytosol)

5. 5 carboxy 2 oxohept 3 enedioate decarboxylation
   H+ + 5-Carboxy-2-oxohept-3-enedioate => CO2 + 2-Hydroxyhepta-2-4-dienedioate  (cytosol)
   Genes: WP_059035736.1

6. 4 hydroxyphenylacetate 3 monooxygenase nadh, EC 1.14.14.9
   H+ + NADH + O2 + 4-Hydroxyphenylacetate => H2O + NAD+ + 3-4-Dihydroxyphenylacetate  (cytosol)
   Genes: WP_053776091.1 or WP_053776712.1 or WP_059035707.1 or (WP_053776091.1 and WP_053776712.1)

Genes: WP_053776091.1, WP_059039594.1, WP_053776712.1, WP_059035707.1, WP_059035736.1